Organism: Loigolactobacillus rennini DSM 20253. Proteins placed by automatic annotation (unreviewed entries).

Sub-pathway: acetyl-CoA from acetate
Step 1 of 2: acetate kinase (EC 2.7.2.1). Genes: ackA (FC24_GL000878, A0A0R2CMQ3), ackA (FC24_GL000033, A0A0R2DAL4), ackA (FC24_GL001423, A0A0R2DAR4)
  acetate + ATP = acetyl phosphate + ADP [RHEA:11352]

Pathway: acetyl-CoA biosynthesis (metabolic intermediate biosynthesis) in Loigolactobacillus rennini DSM 20253.
